Myo-inositol biosynthesis in Danio rerio

Class: Polyol metabolism. Proteins placed by automatic annotation (unreviewed entries).

Sub-pathway: myo-inositol from D-glucose 6-phosphate
Step 2 of 2: inositol-phosphate phosphatase (EC 3.1.3.25). Genes: impa2 (zgc:110201, Q503S9), impa2 (A0A8M9P5W4)
  a myo-inositol phosphate + H2O = myo-inositol + phosphate [RHEA:24056]
Step 2 of 2: inositol-phosphate phosphatase (EC 3.1.3.25); D-galactose 1-phosphate phosphatase (EC 3.1.3.94). Genes: impa1 (Q6DGB2)
  a myo-inositol phosphate + H2O = myo-inositol + phosphate [RHEA:24056]
  1D-myo-inositol 6-phosphate + H2O = myo-inositol + phosphate [RHEA:44160]
  alpha-D-glucose 1-phosphate + H2O = D-glucose + phosphate [RHEA:19933]
  glycerol 2-phosphate + H2O = glycerol + phosphate [RHEA:13105]
  1D-myo-inositol 4-phosphate + H2O = myo-inositol + phosphate [RHEA:30735]
  1D-myo-inositol 1-phosphate + H2O = myo-inositol + phosphate [RHEA:27670]
  adenosine 2'-phosphate + H2O = adenosine + phosphate [RHEA:37343]
  1D-myo-inositol 3-phosphate + H2O = myo-inositol + phosphate [RHEA:30739]
  1D-myo-inositol 2-phosphate + H2O = myo-inositol + phosphate [RHEA:44152]
  1D-myo-inositol 5-phosphate + H2O = myo-inositol + phosphate [RHEA:44156]
  alpha-D-galactose 1-phosphate + H2O = D-galactose + phosphate [RHEA:29315]
  beta-D-fructose 1-phosphate + H2O = D-fructose + phosphate [RHEA:35603]
  scyllo-inositol 1-phosphate + H2O = scyllo-inositol + phosphate [RHEA:82131]
  D-glucose 6-phosphate + H2O = D-glucose + phosphate [RHEA:16689]

Not placed at a step:
Other members. Genes: impa2 (A0A8M1N5Z3), impa1 (A0ACM8Q502)
